131111.13 (emmamglass/PATHGENN): Pyruvate metabolism
Organism: Schaalia turicensis
5 reactions and 7 genes.
The model file names no subsystems; reactions are grouped by the subsystem or pathway that their identifiers have in BiGG, VMH, KEGG or MetaCyc, so a group may be only a fragment of its pathway.
Identifiers like soo:FBF35_05765 are KEGG genes, often of other species, which seem to stand in for this genome's matching genes.

- H2O + (R)-S-Lactoylglutathione <=> GSH + D-Lactate + H+ in the cytosol. Glyoxalase Ii (EC 3.1.2.6), encoded by soo:FBF35_05765 or xho:A9255_20500.
- NAD + L-Malate <=> NADH + CO2 + Pyruvate in the cytosol. 'malic' enzyme (EC 1.1.1.38, 1.1.1.39), encoded by soo:FBF35_06890.
- CoA + Pyruvate <=> Acetyl-CoA + Formate in the cytosol. Pyruvate Formate Lyase (EC 2.3.1.54), encoded by amy:ADJ76_04245 or soo:FBF35_04080.
- NTP + Pyruvate <=> NDP + Phosphoenolpyruvate + H+ in the cytosol. NTP:pyruvate O2-phosphotransferase (EC 2.7.1.40), encoded by soo:FBF35_05625.
- ATP + Phosphate + Pyruvate => PPi + AMP + Phosphoenolpyruvate + 2 H+ in the cytosol. Ppdk (EC 2.7.9.1), encoded by amy:ADJ76_06575.

Genes: soo:FBF35_05765, xho:A9255_20500, amy:ADJ76_04245, soo:FBF35_04080, soo:FBF35_05625, soo:FBF35_06890, amy:ADJ76_06575